L-serine biosynthesis in Origma solitaria

Class: Amino-acid biosynthesis. Proteins placed by automatic annotation (unreviewed entries).

Sub-pathway: L-serine from 3-phospho-D-glycerate
Step 2 of 3: phosphoserine transaminase (EC 2.6.1.52). Genes: Psat1 (ORISOL_R13284, A0A7K6CU59)
  O-phospho-L-serine + 2-oxoglutarate = 3-phosphooxypyruvate + L-glutamate [RHEA:14329]
Step 3 of 3: phosphoserine phosphatase (EC 3.1.3.3). Genes: Psph (ORISOL_R09239, A0A7K6CTM2)
  O-phospho-L-serine + H2O = L-serine + phosphate [RHEA:21208]
  O-phospho-D-serine + H2O = D-serine + phosphate [RHEA:24873]
